DTDP-L-rhamnose biosynthesis in Metabacillus idriensis

Class: Carbohydrate biosynthesis. Proteins placed by automatic annotation (unreviewed entries).

Other members. Genes: GJU41_20770 (A0A6I2MGY4)
